Fatty acids biosynthesis in Tateyamaria omphalii DOK1-4

Genome GCF_001969365.1 (Alphaproteobacteria); 15 of 15 orthologous groups present.

- AccA, Acetyl-CoA carboxylase alpha subunit (COG0825; EC 6.4.1.2): BWR18_RS14600 (WP_076629195.1, 320 aa)
- AccB, Biotin carboxyl carrier protein (COG0511): BWR18_RS02490 (WP_076626552.1, 163 aa)
- AccC, Biotin carboxylase (COG0439; EC 6.3.4.14): BWR18_RS02485 (WP_076626551.1, 448 aa)
- AccD, Acetyl-CoA carboxylase beta subunit (COG0777; EC 6.4.1.2): BWR18_RS17095 (WP_076629637.1, 309 aa)
- FabD, Malonyl CoA-acyl carrier protein transacylase (COG0331; EC 2.3.1.39): BWR18_RS05155 (WP_076627010.1, 310 aa)
- FabH, 3-oxoacyl-[acyl-carrier-protein] synthase III (COG0332; EC 2.3.1.41;EC 2.3.1.180): BWR18_RS08090 (WP_076627504.1, 323 aa), BWR18_RS11325 (WP_076628317.1, 375 aa)
- FabG, 3-oxoacyl-[acyl-carrier-protein] reductase (COG1028; EC 1.1.1.100): BWR18_RS00165 (WP_076626103.1, 254 aa), BWR18_RS01670 (WP_076626414.1, 285 aa), BWR18_RS01695 (WP_076626419.1, 265 aa), BWR18_RS02175 (WP_076626503.1, 233 aa), BWR18_RS02795 (WP_076626607.1, 257 aa), BWR18_RS03295 (WP_076626694.1, 252 aa), BWR18_RS05165 (WP_076627012.1, 245 aa), BWR18_RS05525 (WP_076627069.1, 249 aa), BWR18_RS07160 (WP_076627341.1, 294 aa), BWR18_RS07165 (WP_076627342.1, 274 aa), BWR18_RS07675 (WP_076627432.1, 261 aa), BWR18_RS08045 (WP_076627496.1, 251 aa), BWR18_RS08660 (WP_076627600.1, 259 aa), BWR18_RS09010 (WP_076627661.1, 255 aa), BWR18_RS09090 (WP_076627674.1, 247 aa), BWR18_RS09270 (WP_076627703.1, 218 aa), BWR18_RS10265 (WP_076627989.1, 247 aa), BWR18_RS10380 (WP_076628028.1, 256 aa), BWR18_RS10430 (WP_076628047.1, 213 aa), BWR18_RS10515 (WP_076628070.1, 251 aa), BWR18_RS11765 (WP_076628452.1, 240 aa), BWR18_RS12060 (WP_076628538.1, 259 aa), BWR18_RS13330 (WP_076630313.1, 261 aa), BWR18_RS13930 (WP_076629079.1, 239 aa), BWR18_RS14215 (WP_076629132.1, 267 aa), BWR18_RS15615 (WP_076629366.1, 248 aa), BWR18_RS17020 (WP_076629624.1, 255 aa), BWR18_RS20040 (WP_076630612.1, 251 aa), BWR18_RS20350 (WP_076630673.1, 246 aa), BWR18_RS20355 (WP_076630674.1, 238 aa)
- FabA, 3-hydroxymyristoyl/3-hydroxydecanoyl-[acyl carrier protein] dehydratase (COG0764; EC 4.2.1.59): BWR18_RS03405 (WP_076630093.1, 169 aa), BWR18_RS06205 (WP_076627173.1, 154 aa)
- FabI, Enoyl-[acyl-carrier-protein] reductase (COG0623; EC 1.3.1.9): BWR18_RS03395 (WP_076626711.1, 263 aa), BWR18_RS08290 (WP_076627535.1, 268 aa), BWR18_RS19575 (WP_076630516.1, 257 aa)
- FabB, 3-oxoacyl-[acyl-carrier-protein] synthase (COG0304; EC 2.3.1.41): BWR18_RS03400 (WP_076626712.1, 409 aa), BWR18_RS05180 (WP_076630133.1, 419 aa), BWR18_RS07385 (WP_076627380.1, 402 aa)
- PaaJ, Acetyl-CoA acetyltransferase (COG0183; EC 2.3.1.9): BWR18_RS03150 (WP_076626667.1, 403 aa), BWR18_RS07155 (WP_076627340.1, 398 aa), BWR18_RS11760 (WP_076628450.1, 391 aa), BWR18_RS16305 (WP_076629499.1, 393 aa), BWR18_RS17005 (WP_076629621.1, 400 aa), BWR18_RS17920 (WP_076629774.1, 390 aa)
- FadB, 3-hydroxyacyl-CoA dehydrogenase (COG1250; EC 1.1.1.35): BWR18_RS00470 (WP_076630029.1, 696 aa), BWR18_RS03145 (WP_076626666.1, 732 aa), BWR18_RS09755 (WP_076627817.1, 495 aa), BWR18_RS13555 (WP_076628977.1, 291 aa), BWR18_RS14115 (WP_076629115.1, 155 aa)
- CaiD, Enoyl-CoA hydratase/carnithine racemase (COG1024; EC 4.2.1.17;EC 4.2.1.149): BWR18_RS00470 (WP_076630029.1, 696 aa), BWR18_RS00715 (WP_076626224.1, 259 aa), BWR18_RS03145 (WP_076626666.1, 732 aa), BWR18_RS05400 (WP_076627050.1, 637 aa), BWR18_RS07985 (WP_076627485.1, 261 aa), BWR18_RS08380 (WP_076627551.1, 258 aa), BWR18_RS08835 (WP_076627630.1, 261 aa), BWR18_RS09900 (WP_076627863.1, 264 aa), BWR18_RS11575 (WP_076628394.1, 309 aa), BWR18_RS13940 (WP_076629081.1, 267 aa), BWR18_RS14145 (WP_076629120.1, 552 aa), BWR18_RS15820 (WP_076629401.1, 201 aa), BWR18_RS16325 (WP_076629503.1, 258 aa)
- CaiA, Acyl-CoA dehydrogenase (COG1960; EC 1.3.99.-): BWR18_RS00475 (WP_076626162.1, 399 aa), BWR18_RS00480 (WP_076626164.1, 356 aa), BWR18_RS00725 (WP_076626226.1, 386 aa), BWR18_RS03160 (WP_076630088.1, 382 aa), BWR18_RS03170 (WP_076626670.1, 593 aa), BWR18_RS03240 (WP_076626683.1, 407 aa), BWR18_RS05410 (WP_076627052.1, 380 aa), BWR18_RS08880 (WP_076627638.1, 387 aa), BWR18_RS10915 (WP_076628185.1, 411 aa), BWR18_RS11895 (WP_076628490.1, 568 aa), BWR18_RS13615 (WP_076628995.1, 562 aa), BWR18_RS13945 (WP_076629082.1, 383 aa), BWR18_RS14205 (WP_076629130.1, 526 aa)
- AcpP, Acyl carrier protein (COG0236): BWR18_RS05170 (WP_076627013.1, 77 aa), BWR18_RS07390 (WP_076627381.1, 86 aa)
